L-histidine biosynthesis in Nostocoides australiense Ben110

Class: Amino-acid biosynthesis. Proteins placed by automatic annotation (unreviewed entries).

Sub-pathway: L-histidine from 5-phospho-alpha-D-ribose 1-diphosphate
Step 1 of 9: ATP phosphoribosyltransferase (EC 2.4.2.17). Genes: hisG (BN11_210004, W6K355)
  1-(5-phospho-beta-D-ribosyl)-ATP + diphosphate = 5-phospho-alpha-D-ribose 1-diphosphate + ATP [RHEA:18473]
Step 2 of 9: phosphoribosyl-ATP diphosphatase (EC 3.6.1.31). Genes: hisE (BN11_210005, W6JWB3)
  1-(5-phospho-beta-D-ribosyl)-ATP + H2O = 1-(5-phospho-beta-D-ribosyl)-5'-AMP + diphosphate + H(+) [RHEA:22828]
Step 3 of 9: phosphoribosyl-AMP cyclohydrolase (EC 3.5.4.19); phosphoribosyl-ATP diphosphatase (EC 3.6.1.31). Genes: hisI (BN11_3090002, W6JYA6)
  1-(5-phospho-beta-D-ribosyl)-5'-AMP + H2O = 1-(5-phospho-beta-D-ribosyl)-5-[(5-phospho-beta-D-ribosylamino)methylideneamino]imidazole-4-carboxamide [RHEA:20049]
  1-(5-phospho-beta-D-ribosyl)-ATP + H2O = 1-(5-phospho-beta-D-ribosyl)-5'-AMP + diphosphate + H(+) [RHEA:22828]
Step 4 of 9: 1-(5-phosphoribosyl)-5-[(5-phosphoribosylamino)methylideneamino]imidazole-4-carboxamide isomerase (EC 5.3.1.16). Genes: hisA (BN11_740002, W6K4R6)
  1-(5-phospho-beta-D-ribosyl)-5-[(5-phospho-beta-D-ribosylamino)methylideneamino]imidazole-4-carboxamide = 5-[(5-phospho-1-deoxy-D-ribulos-1-ylimino)methylamino]-1-(5-phospho-beta-D-ribosyl)imidazole-4-carboxamide [RHEA:15469]
Step 5 of 9: imidazole glycerol-phosphate synthase (EC 4.3.2.10). Genes: hisF (BN11_1270004, W6K175)
  5-[(5-phospho-1-deoxy-D-ribulos-1-ylimino)methylamino]-1-(5-phospho-beta-D-ribosyl)imidazole-4-carboxamide + L-glutamine = D-erythro-1-(imidazol-4-yl)glycerol 3-phosphate + 5-amino-1-(5-phospho-beta-D-ribosyl)imidazole-4-carboxamide + L-glutamate + H(+) [RHEA:24793]
Step 5 of 9: imidazole glycerol-phosphate synthase (EC 4.3.2.10); glutaminase (EC 3.5.1.2). Genes: BN11_740001 (W6K0S5)
  5-[(5-phospho-1-deoxy-D-ribulos-1-ylimino)methylamino]-1-(5-phospho-beta-D-ribosyl)imidazole-4-carboxamide + L-glutamine = D-erythro-1-(imidazol-4-yl)glycerol 3-phosphate + 5-amino-1-(5-phospho-beta-D-ribosyl)imidazole-4-carboxamide + L-glutamate + H(+) [RHEA:24793]
  L-glutamine + H2O = L-glutamate + NH4(+) [RHEA:15889]
Step 6 of 9: imidazoleglycerol-phosphate dehydratase (EC 4.2.1.19). Genes: hisB (BN11_2570003, W6JV46)
  D-erythro-1-(imidazol-4-yl)glycerol 3-phosphate = 3-(imidazol-4-yl)-2-oxopropyl phosphate + H2O [RHEA:11040]
Step 7 of 9: histidinol-phosphate transaminase (EC 2.6.1.9). Genes: hisC (BN11_2570004, W6K3I5)
  L-histidinol phosphate + 2-oxoglutarate = 3-(imidazol-4-yl)-2-oxopropyl phosphate + L-glutamate [RHEA:23744]
Step 8 of 9: histidinol-phosphatase (EC 3.1.3.15). Genes: hisN (BN11_280003, W6JXL6)
  L-histidinol phosphate + H2O = L-histidinol + phosphate [RHEA:14465]
